# Cell wall organisation > cell wall proteins > hydroxyproline-rich glycoprotein activities > extensin activities > extensin glycosylation > extensin beta-1,3-arabinofuranosyltransferase (XEG113)

Organism: Capsicum annuum
Source: MapMan bin assignment (PLAZA 5.0)

Genes assigned to this bin (1):
- CAN.G998.13

Identifier: 21.4.1.3.3.3
Parent bin: Cell wall organisation > cell wall proteins > hydroxyproline-rich glycoprotein activities > extensin activities > extensin glycosylation
